Organism: Glycine max
Source: MapMan bin assignment (PLAZA 5.0)

Genes assigned to this bin (11):
- LOC100783262 (CDPK-related kinase 1)
- LOC100792058 (CDPK-related kinase 3)
- LOC100794177 (CDPK-related kinase 5)
- LOC100794478 (CDPK-related kinase 6)
- LOC100796256 (CDPK-related kinase 3)
- LOC100798913 (CDPK-related kinase 5)
- LOC100803313 (CDPK-related kinase 5)
- LOC100803625 (CDPK-related kinase 7)
- LOC100803631 (CDPK-related kinase 4)
- LOC100807672 (CDPK-related kinase 5)
- LOC100815721 (CDPK-related kinase 5)

MapMan bin: Protein modification > phosphorylation > CAMK protein kinase superfamily > protein kinase (CRK)
Identifier: 18.4.5.5
Parent bin: Protein modification > phosphorylation > CAMK protein kinase superfamily
